A KEGG organism pathway
Organism: Microbacterium oleivorans (Prokaryotes > Bacteria > Actinomycetota > Microbacterium)
The steps and any description are KEGG's general ones. This genome's genes are matched to them by orthology.

Reaction sequence 1:
Step 1: Pyruvate + Thiamin diphosphate => 2-(alpha-Hydroxyethyl)thiamine diphosphate. Pyruvate + Thiamin diphosphate <=> 2-(alpha-Hydroxyethyl)thiamine diphosphate + CO2 (R00014, EC 1.2.4.1). Catalysed by pyruvate dehydrogenase E1 component: aceE (BWL13_01304).
Step 2: 2-(alpha-Hydroxyethyl)thiamine diphosphate + Enzyme N6-(lipoyl)lysine <=> [Dihydrolipoyllysine-residue acetyltransferase] S-acetyldihydrolipoyllysine + Thiamin diphosphate (R03270, EC 1.2.4.1). Catalysed by pyruvate dehydrogenase E1 component: aceE.
Step 3: [Dihydrolipoyllysine-residue acetyltransferase] S-acetyldihydrolipoyllysine <=> Acetyl-CoA + Enzyme N6-(dihydrolipoyl)lysine. Acetyl-CoA + Enzyme N6-(dihydrolipoyl)lysine <=> CoA + [Dihydrolipoyllysine-residue acetyltransferase] S-acetyldihydrolipoyllysine (R02569, EC 2.3.1.12). Catalysed by pyruvate dehydrogenase E2 component (dihydrolipoyllysine-residue acetyltransferase): aceF (BWL13_01321).
- Alternative to steps 1-3: Pyruvate => Acetyl-CoA. Pyruvate + CoA + NAD+ <=> Acetyl-CoA + CO2 + NADH + H+ (R00209, EC 1.2.1.104). Catalysed by pyruvate dehydrogenase E1 component: aceE; dihydrolipoyl dehydrogenase: lpdC (BWL13_01020), pdhD (BWL13_01322); pyruvate dehydrogenase E2 component (dihydrolipoyllysine-residue acetyltransferase): aceF.
Step 4: Enzyme N6-(dihydrolipoyl)lysine <=> Enzyme N6-(lipoyl)lysine. Enzyme N6-(dihydrolipoyl)lysine + NAD+ <=> Enzyme N6-(lipoyl)lysine + NADH + H+ (R07618, EC 1.8.1.4). Catalysed by dihydrolipoyl dehydrogenase: lpdC, pdhD.

Reaction sequence 2:
Step 1: Acetyl-CoA <=> Acetyl phosphate. Acetyl-CoA + Orthophosphate <=> CoA + Acetyl phosphate (R00230, EC 2.3.1.8). Catalysed by phosphate acetyltransferase: pta (BWL13_00753).
Step 2: Acetyl phosphate <=> Acetate. ATP + Acetate <=> ADP + Acetyl phosphate (R00315, EC 2.7.2.1). Catalysed by acetate kinase: ackA (BWL13_00754).

Further reactions:
- Phosphoenolpyruvate => Oxaloacetate. Orthophosphate + Oxaloacetate <=> H2O + Phosphoenolpyruvate + CO2 (R00345, EC 4.1.1.31). Catalysed by phosphoenolpyruvate carboxylase: ppc (BWL13_01794).
- Phosphoenolpyruvate => Pyruvate. ATP + Pyruvate <=> ADP + Phosphoenolpyruvate (R00200, EC 2.7.1.40). Catalysed by pyruvate kinase: pyk (BWL13_01432).
- Acetyl phosphate => Acetate. Acetyl phosphate + H2O <=> Acetate + Orthophosphate (R00317, EC 3.6.1.7). Catalysed by acylphosphatase: yccX (BWL13_00696).
- Acetate <=> Acetyl adenylate. ATP + Acetate <=> Diphosphate + Acetyl adenylate (R00316, EC 6.2.1.1). Catalysed by acetyl-CoA synthetase: acsA_2 (BWL13_01411), acsA_1 (BWL13_00779).
- Acetyl adenylate <=> Acetyl-CoA. Acetyl adenylate + CoA <=> AMP + Acetyl-CoA (R00236, EC 6.2.1.1). Catalysed by acetyl-CoA synthetase: acsA_2, acsA_1.
- Acetyl-CoA => Acetoacetyl-CoA. 2 Acetyl-CoA <=> CoA + Acetoacetyl-CoA (R00238, EC 2.3.1.9). Catalysed by acetyl-CoA C-acetyltransferase: BWL13_01591, bktB (BWL13_02552).
- Pyruvate => Oxaloacetate. ATP + Pyruvate + HCO3- <=> ADP + Orthophosphate + Oxaloacetate (R00344, EC 6.4.1.1). Catalysed by pyruvate carboxylase: cfiB (BWL13_01027).
- Acetyl-CoA => Malonyl-CoA. ATP + Acetyl-CoA + HCO3- <=> ADP + Orthophosphate + Malonyl-CoA (R00742, EC 6.4.1.2). Catalysed by acetyl-CoA/propionyl-CoA/long-chain acyl-CoA carboxylase, biotin carboxylase, biotin carboxyl carrier protein: accC (BWL13_02218).
- Acetyl-CoA => alpha-Isopropylmalate. alpha-Isopropylmalate + CoA <=> Acetyl-CoA + 3-Methyl-2-oxobutanoic acid + H2O (R01213, EC 2.3.3.13). Catalysed by 2-isopropylmalate synthase: leuA (BWL13_01263).
- Phosphoenolpyruvate => Pyruvate. Nucleoside triphosphate + Pyruvate <=> NDP + Phosphoenolpyruvate (R02320, EC 2.7.1.40). Catalysed by pyruvate kinase: pyk.
- Oxaloacetate <=> Phosphoenolpyruvate. GTP + Oxaloacetate <=> GDP + Phosphoenolpyruvate + CO2 (R00431, EC 4.1.1.32). Catalysed by phosphoenolpyruvate carboxykinase (GTP): pckG (BWL13_02268).
- Oxaloacetate <=> Phosphoenolpyruvate. ITP + Oxaloacetate <=> IDP + Phosphoenolpyruvate + CO2 (R00726, EC 4.1.1.32). Catalysed by phosphoenolpyruvate carboxykinase (GTP): pckG.
- (S)-Malate <=> Fumarate. (S)-Malate <=> Fumarate + H2O (R01082, EC 4.2.1.2). Catalysed by fumarate hydratase, class II: fumC (BWL13_01766).
- (S)-Malate <=> Oxaloacetate. (S)-Malate + FAD <=> Oxaloacetate + FADH2 (R01257, EC 1.1.5.4). Catalysed by malate dehydrogenase (quinone): mqo (BWL13_00770).
- (S)-Lactate => Pyruvate. (S)-Lactate + 2 Ferricytochrome c <=> Pyruvate + 2 Ferrocytochrome c + 2 H+ (R00196, EC 1.1.2.3). Catalysed by L-lactate dehydrogenase (cytochrome): lldD (BWL13_00237).
- (S)-Lactate <=> Pyruvate. (S)-Lactate + NAD+ <=> Pyruvate + NADH + H+ (R00703, EC 1.1.1.27). Catalysed by L-lactate dehydrogenase: ldh2 (BWL13_00296).
- Ethanol <=> Acetaldehyde. Ethanol + NADP+ <=> Acetaldehyde + NADPH + H+ (R00746, EC 1.1.1.2). Catalysed by alcohol dehydrogenase (NADP+): adhc1 (BWL13_02753).
- Acetaldehyde <=> Acetate. Acetaldehyde + NADP+ + H2O <=> Acetate + NADPH + H+ (R00711, EC 1.2.1.-). Catalysed by aldehyde dehydrogenase: thcA (BWL13_02923).
- Ethanol <=> Acetaldehyde. Ethanol + NAD+ <=> Acetaldehyde + NADH + H+ (R00754, EC 1.1.1.1). Catalysed by alcohol dehydrogenase, propanol-preferring: adh (BWL13_01364).

The pathway described above: Pyruvate metabolism - Microbacterium oleivorans
KEGG pathway moo00620
Class: Metabolism > Carbohydrate metabolism

Modules complete in this genome:
- Phosphate acetyltransferase-acetate kinase pathway, acetyl-CoA => acetate (M00579)
- Pyruvate oxidation, pyruvate => acetyl-CoA (M00307)
